A KEGG organism pathway
Organism: Leishmania infantum (Eukaryotes > Protists > Euglenozoa > Kinetoplasts)
Genes are placed on KEGG's reference pathway by orthology. The organism may not use every step.

[Reactions]
* L-Glutamate => L-Glutamyl-tRNA(Glu). tRNA(Glu) + L-Glutamate + ATP <=> L-Glutamyl-tRNA(Glu) + Diphosphate + AMP (R05578, EC 6.1.1.17). Catalysed by glutamyl-tRNA synthetase: LINJ_30_3290.
* Coproporphyrinogen III => Protoporphyrinogen IX. Coproporphyrinogen III + Oxygen <=> Protoporphyrinogen IX + 2 CO2 + 2 H2O (R03220, EC 1.3.3.3). Catalysed by coproporphyrinogen III oxidase: LINJ_06_1330.
* Protoporphyrinogen IX => Protoporphyrin. Protoporphyrinogen IX + 3 Quinone <=> Protoporphyrin + 3 Hydroquinone (R09489, EC 1.3.5.3). Catalysed by menaquinone-dependent protoporphyrinogen oxidase: LINJ_06_1340.
* Protoporphyrin => Heme. Protoporphyrin + Fe2+ <=> Heme + 2 H+ (R00310, EC 4.98.1.1). Catalysed by protoporphyrin/coproporphyrin ferrochelatase: LINJ_17_1580.
* Coproporphyrin III => Fe-coproporphyrin III. Fe-coproporphyrin III + 2 H+ <=> Coproporphyrin III + Fe2+ (R11329, EC 4.99.1.9). Catalysed by protoporphyrin/coproporphyrin ferrochelatase: LINJ_17_1580.
* Fe2+ => Fe3+. Oxygen + 4 Fe2+ + 4 H+ <=> 4 Fe3+ + 2 H2O (R00078, EC 1.16.3.1). Catalysed by frataxin: LINJ_25_1090.
* Heme => Heme O. Heme + H2O + trans,trans-Farnesyl diphosphate <=> Heme O + Diphosphate (R07411, EC 2.5.1.141). Catalysed by heme o synthase: LINJ_23_1920.
* Heme O => Heme A. Heme O + H2O + 2 Acceptor <=> Heme A + 2 Reduced acceptor (R07412, EC 1.17.99.9). Catalysed by heme a synthase: LINJ_28_2880.

Name of this pathway: Porphyrin metabolism - Leishmania infantum
KEGG pathway lif00860
Class: Metabolism > Metabolism of cofactors and vitamins
